Peroxisome - Bacillus carboniphilus
KEGG pathway bcao04146
Organism: Bacillus carboniphilus (Prokaryotes > Bacteria > Bacilli > Bacillus)
The steps and any description are KEGG's general ones. This genome's genes are matched to them by orthology.
Class: Cellular Processes > Transport and catabolism

Peroxisomes are essential organelles that play a key role in redox signalling and lipid homeostasis. They contribute to many crucial metabolic processes such as fatty acid oxidation, biosynthesis of ether lipids and free radical detoxification. The biogenesis of peroxisomes starts with the early peroxins PEX3, PEX16 and PEX19 and proceeds via several steps. The import of membrane proteins into peroxisomes needs PEX19 for recognition, targeting and insertion via docking at PEX3. Matrix proteins in the cytosol are recognized by peroxisomal targeting signals (PTS) and transported to the docking complex at the peroxisomal membrane. Peroxisomes' deficiencies lead to severe and often fatal inherited peroxisomal disorders (PD). PDs are usually classified in two groups. The first group is disorders of peroxisome biogenesis which include Zellweger syndrome, and the second group is single peroxisomal enzyme deficiencies.

[Genes]
- LC087_01075: fatty acid--CoA ligase family protein [K01897; EC 6.2.1.3]
- LC087_02955: long-chain fatty acid--CoA ligase [K01897; EC 6.2.1.3]
- LC087_08630: long-chain-fatty-acid--CoA ligase [K01897; EC 6.2.1.3]
- LC087_08635: long-chain-fatty-acid--CoA ligase [K01897; EC 6.2.1.3]
- icd (LC087_08835): NADP-dependent isocitrate dehydrogenase [K00031; EC 1.1.1.42]
- LC087_06760: hydroxymethylglutaryl-CoA lyase [K01640; EC 4.1.3.4]
- katA (LC087_06885): catalase KatA [K03781; EC 1.11.1.6]
- LC087_03945: superoxide dismutase family protein [K04565; EC 1.15.1.1]
- LC087_09885: superoxide dismutase family protein [K04565; EC 1.15.1.1]
- LC087_11260: superoxide dismutase [K04564; EC 1.15.1.1]
